Glycogen biosynthesis in Simkania negevensis Z

Class: Glycan biosynthesis. Proteins placed by automatic annotation (unreviewed entries).

Member: starch synthase (EC 2.4.1.21). Genes: glgA (SNE_A18140, F8L353)
  [(1->4)-alpha-D-glucosyl](n) + ADP-alpha-D-glucose = [(1->4)-alpha-D-glucosyl](n+1) + ADP + H(+) [RHEA:18189]
Other members. Genes: glgB (SNE_A07190, F8L781)
